# Abcf3
Organism: Mus musculus (translated from human by orthology)
Evidence: text mining, prediction, high-throughput screens or automatic expansion of pathway diagrams; not curated as such by hand
Identifier: Q8K268
Protein name: ATP-binding cassette sub-family F member 3

Text-mined or predicted regulation:
Transcription factors without a cited paper, each regulates transcription of Abcf3: Gata1, Nrf1 [ENCODE-proximal]